Organism: Trabulsiella odontotermitis. Proteins placed by automatic annotation (unreviewed entries).

Sub-pathway: glycerone phosphate from L-rhamnose
Step 1 of 3: L-rhamnose isomerase (EC 5.3.1.14). Genes: rhaA (GM31_06360, A0A0L0GKX9)
  L-rhamnopyranose = L-rhamnulose [RHEA:23160]
Step 2 of 3: rhamnulokinase (EC 2.7.1.5). Genes: rhaB (GM31_06355, A0A0L0GLI0)
  L-rhamnulose + ATP = L-rhamnulose 1-phosphate + ADP + H(+) [RHEA:20117]
Step 3 of 3: rhamnulose-1-phosphate aldolase (EC 4.1.2.19). Genes: rhaD (GM31_06365, A0A0L0GLX1)
  L-rhamnulose 1-phosphate = (S)-lactaldehyde + dihydroxyacetone phosphate [RHEA:19689]

Pathway: L-rhamnose degradation (carbohydrate degradation) in Trabulsiella odontotermitis.
